Organism: Chara braunii
Source: MapMan bin assignment (PLAZA 5.0)

Phosphoribosyldiphosphate 5-amidotransferase (1):
CBR_g658

Adenylosuccinate synthase (1):
PURA

Glycinamide synthetase (1):
CBR_g36226

Glycinamide transformylase (1):
CBR_g45412

Formylglycinamidine synthase (1):
CBR_g19873

Aminoimidazole synthase (2):
CBR_g46846, CBR_g16871

Aminoimidazole carboxylase (1):
CBR_g8948

N-succinyl 5-aminoimidazole-4-carboxamide synthase (1):
CBR_g27760

Adenylosuccinate lyase (1):
CBR_g16842

Bifunctional 5-aminoimidazole-4-carboxamide transformylase and IMP cyclohydrolase (1):
CBR_g50928

MapMan bin: Nucleotide metabolism > purines > ribonucleotide (RN) anabolism
Identifier: 6.1.1
Parent bin: Nucleotide metabolism > purines
Child terms with annotated genes: Nucleotide metabolism > purines > ribonucleotide (RN) anabolism > phosphoribosyldiphosphate 5-amidotransferase (1); Nucleotide metabolism > purines > ribonucleotide (RN) anabolism > adenylosuccinate synthase (1); Nucleotide metabolism > purines > ribonucleotide (RN) anabolism > glycinamide RN synthetase (GARS) (1); Nucleotide metabolism > purines > ribonucleotide (RN) anabolism > glycinamide RN transformylase (1); Nucleotide metabolism > purines > ribonucleotide (RN) anabolism > formylglycinamidine RN synthase (1); Nucleotide metabolism > purines > ribonucleotide (RN) anabolism > aminoimidazole RN synthase (2); Nucleotide metabolism > purines > ribonucleotide (RN) anabolism > aminoimidazole RN carboxylase (1); Nucleotide metabolism > purines > ribonucleotide (RN) anabolism > N-succinyl 5-aminoimidazole-4-carboxamide RN synthase (1); Nucleotide metabolism > purines > ribonucleotide (RN) anabolism > adenylosuccinate lyase (1); Nucleotide metabolism > purines > ribonucleotide (RN) anabolism > bifunctional 5-aminoimidazole-4-carboxamide RN transformylase and IMP cyclohydrolase (1)
